# Protein homeostasis > ubiquitin-proteasome system > ubiquitin-fold protein conjugation > Cullin-based ubiquitylation complexes > SKP1-CUL1-FBX (SCF) E3 ubiquitin ligase complexes > F-BOX substrate adaptor activities > substrate adaptor (InLYP1)

Organism: Lotus japonicus
Source: MapMan bin assignment (MapMan store resource 543)

Genes assigned to this bin (1):
- lotjagi5g1v0221000

Identifier: 19.2.2.8.1.4.5
Parent bin: Protein homeostasis > ubiquitin-proteasome system > ubiquitin-fold protein conjugation > Cullin-based ubiquitylation complexes > SKP1-CUL1-FBX (SCF) E3 ubiquitin ligase complexes > F-BOX substrate adaptor activities
